Pentose and glucuronate interconversion in Prauserella marina

Class: Carbohydrate metabolism. Proteins placed by automatic annotation (unreviewed entries).

Member: mannonate dehydratase (EC 4.2.1.8). Genes: SAMN05421630_107208 (A0A222VUV1)
  D-mannonate = 2-dehydro-3-deoxy-D-gluconate + H2O [RHEA:20097]
